Pathway: Pancreatic secretion - Chionomys nivalis (European snow vole)
KEGG pathway cnl04972
Organism: Chionomys nivalis (European snow vole) (Eukaryotes > Animals > Mammals > Rodents)
Projected from a reference pathway through KEGG orthologs, so not all of it need apply to this organism.
Only part of this genome's gene assignments is listed here.
Class: Organismal Systems > Digestive system

Interactions and regulation (reference wiring, genes placed by orthology):
- Acetylcholine activates Chrm3.
- Chrm3 activates 130879335 [GNAQ].
- 130879335 [GNAQ] activates Plcb3 group (Plcb3, Plcb4, Plcb1, Plcb2).
- Plcb3 group activates Diacylglycerol and D-myo-Inositol 1,4,5-trisphosphate.
- Diacylglycerol activates Prkca/Prkcb/Prkcg.
- D-myo-Inositol 1,4,5-trisphosphate activates Itpr1/Itpr2.
- Cck is linked to Cckar (relation type not given).
- Cckar activates 130879335 [GNAQ].
- Cckar indirectly activates Cd38/Bst1.
- Cd38/Bst1 activates Cyclic ADP-ribose and Nicotinic acid adenine dinucleotide phosphate.
- Cyclic ADP-ribose activates Ryr2.
- Nicotinic acid adenine dinucleotide phosphate activates Tpcn2.
- Calcium cation acts indirectly on Kcnq1.
- Calcium cation activates Kcnma1.
- Calcium cation activates Ryr2.
- Sctr activates 130881613 [GNAS].
- 130881613 [GNAS] activates Adcy1 group (Adcy1, Adcy2, Adcy3, Adcy4, Adcy5, Adcy6, Adcy7, Adcy8, Adcy9).
- Adcy1 group activates 3',5'-Cyclic AMP.
- 3',5'-Cyclic AMP indirectly activates Kcnma1 and Cftr.

Genes:
- Pla2g12b (130862391): secretory phospholipase A2 [K01047; EC 3.1.1.4]
- 130870934: secretory phospholipase A2 [K01047; EC 3.1.1.4]
- Pla2g3 (130876468): secretory phospholipase A2 [K01047; EC 3.1.1.4]
- 130878634: secretory phospholipase A2 [K01047; EC 3.1.1.4]
- Pla2g2a (130883865): secretory phospholipase A2 [K01047; EC 3.1.1.4]
- Pla2g5 (130883866): secretory phospholipase A2 [K01047; EC 3.1.1.4]
- Pla2g2d (130884070): secretory phospholipase A2 [K01047; EC 3.1.1.4]
- Pla2g2c (130884262): secretory phospholipase A2 [K01047; EC 3.1.1.4]
- Pla2g2e (130884404): secretory phospholipase A2 [K01047; EC 3.1.1.4]
- Pla2g2f (130884421): secretory phospholipase A2 [K01047; EC 3.1.1.4]
- Pla2g12a (130889961): secretory phospholipase A2 [K01047; EC 3.1.1.4]
- 130889327: alpha-amylase 1-like [K01176; EC 3.2.1.1]
- 130889525: pancreatic alpha-amylase 2a5-like isoform X1 [K01176; EC 3.2.1.1]
- 130890083: alpha-amylase 1-like [K01176; EC 3.2.1.1]
- Cd38 (130875826): ADP-ribosyl cyclase 1 [K01242; EC 3.2.2.6, 2.4.99.20]
- Cpb1 (130866070): carboxypeptidase B [K01291; EC 3.4.17.2]
- Cpa2 (130874200): carboxypeptidase A2 [K01298; EC 3.4.17.15]
- Cpb2 (130885167): carboxypeptidase B2 [K01300; EC 3.4.17.20]
- 130884110: pancreatic endopeptidase E [K01345; EC 3.4.21.70]
- 130883580: pancreatic elastase II [K01346; EC 3.4.21.71]
- Fxyd2 (130872794): sodium/potassium-transporting ATPase subunit gamma (FXYD domain-containing ion transport regulator 2) [K01538]
- Atp1b4 (130867955): sodium/potassium-transporting ATPase subunit beta [K01540]
- Atp1b3 (130872947): sodium/potassium-transporting ATPase subunit beta [K01540]
- Atp1b1 (130874277): sodium/potassium-transporting ATPase subunit beta [K01540]
- Atp1b2 (130878319): sodium/potassium-transporting ATPase subunit beta [K01540]
- Prkca (130876971): classical protein kinase C alpha type [K02677; EC 2.7.11.13]
- Chrm3 (130886199): muscarinic acetylcholine receptor M3 [K04131]
- Cckar (130876083): cholecystokinin A receptor [K04194]
- Rac1 (130871553): Ras-related C3 botulinum toxin substrate 1 [K04392]
- Sctr (130874183): secretin receptor [K04588]
- 130881613: guanine nucleotide-binding protein G(s) subunit alpha [K04632]
- 130879335: guanine nucleotide-binding protein G(q) subunit alpha [K04634]
- Kcnq1 (130879508): potassium voltage-gated channel KQT-like subfamily member 1 [K04926]
- Kcnma1 (130884923): potassium large conductance calcium-activated channel subfamily M alpha member 1 [K04936]
- Itpr1 (130869356): inositol 1,4,5-triphosphate receptor type 1 [K04958]
- Itpr2 (130888731): inositol 1,4,5-triphosphate receptor type 2 [K04959]
- Ryr2 (130885951): ryanodine receptor 2 [K04962]
- Cftr (130874623): cystic fibrosis transmembrane conductance regulator [K05031; EC 5.6.1.6]
- Cck (130873142): cholecystokinin [K05226]
- Slc9a1 (130883769): solute carrier family 9 (sodium/hydrogen exchanger), member 1 [K05742]
- Atp2b1 (130866303): P-type Ca2+ transporter type 2B [K05850; EC 7.2.2.10]
- Atp2b3 (130867824): P-type Ca2+ transporter type 2B [K05850; EC 7.2.2.10]
- Atp2b4 (130874880): P-type Ca2+ transporter type 2B [K05850; EC 7.2.2.10]
- Atp2b2 (130889126): P-type Ca2+ transporter type 2B [K05850; EC 7.2.2.10]
- Atp2a2 (130870717): P-type Ca2+ transporter type 2A [K05853; EC 7.2.2.10]
- Atp2a3 (130877297): P-type Ca2+ transporter type 2A [K05853; EC 7.2.2.10]
- Atp2a1 (130879162): P-type Ca2+ transporter type 2A [K05853; EC 7.2.2.10]
- Plcb3 (130879697): phosphatidylinositol phospholipase C, beta [K05858; EC 3.1.4.11]
- Plcb4 (130881153): phosphatidylinositol phospholipase C, beta [K05858; EC 3.1.4.11]
- Plcb1 (130881178): phosphatidylinositol phospholipase C, beta [K05858; EC 3.1.4.11]
- Plcb2 (130881701): phosphatidylinositol phospholipase C, beta [K05858; EC 3.1.4.11]
- Rap1b (130866578): Ras-related protein Rap-1B [K07836]
- Rab27b (130886624): Ras-related protein Rab-27B [K07886]
- Rab8a (130862749): Ras-related protein Rab-8A [K07901]
- Rab11a (130873699): Ras-related protein Rab-11A [K07904]
- Adcy1 (130875491): adenylate cyclase 1 [K08041; EC 4.6.1.1]
- Adcy2 (130887307): adenylate cyclase 2 [K08042; EC 4.6.1.1]
- Adcy3 (130873203): adenylate cyclase 3 [K08043; EC 4.6.1.1]
- Adcy4 (130885219): adenylate cyclase 4 [K08044; EC 4.6.1.1]
- Adcy5 (130871078): adenylate cyclase 5 [K08045; EC 4.6.1.1]
- Adcy6 (130888520): adenylate cyclase 6 [K08046; EC 4.6.1.1]
- Adcy7 (130863342): adenylate cyclase 7 [K08047; EC 4.6.1.1]
- Adcy8 (130888580): adenylate cyclase 8 [K08048; EC 4.6.1.1]
- Adcy9 (130876878): adenylate cyclase 9 [K08049; EC 4.6.1.1]
- Cpa1 (130881171): carboxypeptidase A1 [K08779; EC 3.4.17.1]
- Cpa3 (130865967): carboxypeptidase A3 [K08780; EC 3.4.17.1]
- Slc12a2 (130886570): solute carrier family 12 (sodium/potassium/chloride transporter), member 2 [K10951]
- Cel (130864868): bile salt-stimulated lipase [K12298; EC 3.1.1.3, 3.1.1.13]
- Slc4a4 (130875751): solute carrier family 4 (sodium bicarbonate cotransporter), member 4 [K13575]
- Slc4a2 (130889076): solute carrier family 4 (anion exchanger), member 2 [K13855]
- 130880005: pancreatic lipase-related protein 1 [K14074; EC 3.1.1.3]
- Tpcn2 (130880411): two pore calcium channel protein 2 [K14077]
- Bst1 (130876215): ADP-ribosyl cyclase 2 [K18152; EC 3.2.2.6, 2.4.99.20]
- Ca2 (130887838): carbonic anhydrase 2 [K18245; EC 4.2.1.1]
- Prkcb (130879156): classical protein kinase C beta type [K19662; EC 2.7.11.13]
- Prkcg (130869888): classical protein kinase C gamma type [K19663; EC 2.7.11.13]
